Pathway: altered androgen signaling pathway
Species: Chinchilla lanigera
Database: Rat Genome Database Pathway Ontology annotations
Description: An androgen signaling pathway that deviates from what its normal course should be. Altered androgen signaling, due to upregulation of the androgen receptor, has been implicated in prostate cancer.
Identifier: PW:0000784
Parent terms: is a androgen signaling pathway; is a altered transcription factor mediated signaling pathway; is a altered sex steroids signaling pathway; is a altered transcription pathway via transcription factor mediated signaling
Evidence codes: ISO sequence orthology

Genes annotated directly (3):
- Ncoa2 (nuclear receptor coactivator 2): ISO PMID:23759327
- Ncor2 (nuclear receptor corepressor 2): ISO PMID:23759327
- Ar (androgen receptor): ISO PMID:18008377
